One subsystem of Gut microbiome atlas model msp_1437, a genome-scale metabolic model of unclassified Lachnoclostridium (metagenomic species pangenome msp_1437): 15 reactions.
The model file names no subsystems; reactions are grouped by the subsystem or pathway that their identifiers have in BiGG, VMH, KEGG or MetaCyc, so a group may be only a fragment of its pathway.

- ATP + L-Aspartate + H+ <=> ADP + 4-Phospho-L-aspartate in the cytosol. ATP:L-aspartate 4-phosphotransferase (EC 2.7.2.4), no gene assigned.
- NADP + Phosphate + L-Aspartate4-semialdehyde <=> NADPH + 4-Phospho-L-aspartate in the cytosol. L-Aspartate-4-semialdehyde:NADP+ oxidoreductase (phosphorylating) (EC 1.2.1.11), no gene assigned.
- H2O + O2 + Sarcosine => H2O2 + Glycine + Formaldehyde in the cytosol. Sarcosine:oxygen oxidoreductase (demethylating) (EC 1.5.3.1), no gene assigned.
- 2-Oxoglutarate + Glycine <=> L-Glutamate + Glyoxalate in the cytosol. Glycine:2-oxoglutarate aminotransferase (EC 2.6.1.4), no gene assigned.
- 2-Oxoglutarate + phosphoserine <=> L-Glutamate + 3-Phosphonooxypyruvate in the cytosol. 3-Phosphoserine:2-oxoglutarate aminotransferase (EC 2.6.1.52), no gene assigned.
- L-Glutamate + L-Aspartate4-semialdehyde <=> 2-Oxoglutarate + L-2,4-Diaminobutyrate in the cytosol. L-2,4-diaminobutyrate:2-oxoglutarate 4-aminotransferase (EC 2.6.1.76), no gene assigned.
- H+ + L-2,4-Diaminobutyrate => CO2 + 1,3-Propanediamine in the cytosol. L-2,4-diaminobutanoate carboxy-lyase (EC 4.1.1.86), no gene assigned.
- NADH + H+ + 3-Phosphonooxypyruvate => NAD + 3-Phosphoglycerate in the cytosol. 3-Phospho-D-glycerate:NAD+ 2-oxidoreductase (EC 1.1.1.95), no gene assigned.
- Glycine + Acetaldehyde => L-Threonine in the cytosol. L-Threonine acetaldehyde-lyase (EC 4.1.2.5), no gene assigned.
- H2O + Glycine + 5-10-Methylenetetrahydrofolate <=> L-Serine + Tetrahydrofolate in the cytosol. 5,10-Methylenetetrahydrofolate:glycine hydroxymethyltransferase (EC 2.1.2.1), no gene assigned.
- L-Serine => NH3 + Pyruvate in the cytosol. L-serine ammonia-lyase (EC 4.2.1.13, 4.3.1.15, 4.3.1.17, 4.3.1.19), no gene assigned.
- L-Serine + Indoleglycerol phosphate => H2O + L-Tryptophan + Glyceraldehyde3-phosphate in the cytosol. L-Serine hydro-lyase (adding indoleglycerol-phosphate) (EC 4.2.1.20), no gene assigned.
- H2O + O-Phospho-L-homoserine => Phosphate + H+ + L-Threonine in the cytosol. O-Phospho-L-homoserine phospho-lyase (adding water) (EC 4.2.3.1, 4.2.99.2), no gene assigned.
- L-Allothreonine => Glycine + Acetaldehyde in the cytosol. L-Allothreonine acetaldehyde-lyase (EC 4.1.2.5), no gene assigned.
- NAD + Dihydrolipolprotein <=> NADH + H+ + Lipoylprotein in the cytosol. dihydrolipoylprotein:NAD+ oxidoreductase (EC 1.8.1.4), no gene assigned.

Subsystem: Glycine, serine and threonine metabolism